Organism: Secale cereale
Source: MapMan bin assignment (PLAZA 5.0)

Genes assigned to this bin (1):
- GWHGASIY005495

MapMan bin: Cell cycle organisation > mitosis and meiosis > sister chromatid separation > cohesin regulator complex > component SMC3/TTN7
Identifier: 13.3.4.1.2
Parent bin: Cell cycle organisation > mitosis and meiosis > sister chromatid separation > cohesin regulator complex
